Organism: Capsicum annuum
Source: MapMan bin assignment (PLAZA 5.0)

Poly(A)-specific ribonuclease (1):
CAN.G623.15

CCR4-NOT complex (9):
CAN.G126.34 CAN.G186.27 CAN.G200.3 CAN.G394.10 CAN.G574.41 CAN.G662.2 CAN.G755.18 CAN.G84.35 CAN.G899.12

MapMan bin: RNA processing > RNA surveillance > mRNA deadenylation-dependent decay > mRNA deadenylation
Identifier: 16.4.2.1
Parent bin: RNA processing > RNA surveillance > mRNA deadenylation-dependent decay
Child terms with annotated genes: RNA processing > RNA surveillance > mRNA deadenylation-dependent decay > mRNA deadenylation > poly(A)-specific ribonuclease (PARN) (1); RNA processing > RNA surveillance > mRNA deadenylation-dependent decay > mRNA deadenylation > CCR4-NOT complex (9)
